L-proline biosynthesis in Massilia litorea

Class: Amino-acid biosynthesis. Proteins placed by automatic annotation (unreviewed entries).

Sub-pathway: L-glutamate 5-semialdehyde from L-glutamate
Step 1 of 2: glutamate 5-kinase (EC 2.7.2.11). Genes: proB (LPB04_00560, A0A7L9U471)
  L-glutamate + ATP = L-glutamyl 5-phosphate + ADP [RHEA:14877]
Step 2 of 2: glutamate-5-semialdehyde dehydrogenase (EC 1.2.1.41). Genes: proA (LPB04_07675, A0A7L9U7V4)
  L-glutamate 5-semialdehyde + phosphate + NADP(+) = L-glutamyl 5-phosphate + NADPH + H(+) [RHEA:19541]

Sub-pathway: L-proline from L-glutamate 5-semialdehyde
Step 1 of 1: pyrroline-5-carboxylate reductase (EC 1.5.1.2). Genes: proC (LPB04_01475, A0A7L9U510)
  L-proline + NAD(+) = (S)-1-pyrroline-5-carboxylate + NADH + 2 H(+) [RHEA:14105]
  L-proline + NADP(+) = (S)-1-pyrroline-5-carboxylate + NADPH + 2 H(+) [RHEA:14109]
